Organism: Rattus norvegicus (translated from human by orthology)
Evidence: text mining, prediction, high-throughput screens or automatic expansion of pathway diagrams; not curated as such by hand

Text-mined or predicted regulation:
1. Ssrp1 (FACT complex subunit SSRP1) induces transcription of [this gene product] [ExTRI; PMID 7843280]
2. Transcription factors without a cited paper, each regulates transcription of [this gene product]: Foxa1 [PAZAR, DoRothEA confidence D]

Target: Aldob
Identifier: A0A0G2K9U5